Lipid IV(A) biosynthesis in Robertkochia marina

Class: Glycolipid biosynthesis. Proteins placed by automatic annotation (unreviewed entries).

Sub-pathway: lipid IV(A) from (3R)-3-hydroxytetradecanoyl-[acyl-carrier-protein] and UDP-N-acetyl-alpha-D-glucosamine
Step 2 of 6: UDP-3-O-acyl-N-acetylglucosamine deacetylase (EC 3.5.1.108); 3-hydroxyacyl-[acyl-carrier-protein] dehydratase (EC 4.2.1.59). Genes: lpxC (E7Z59_09825, A0A4S3M176)
  a UDP-3-O-[(3R)-3-hydroxyacyl]-N-acetyl-alpha-D-glucosamine + H2O = a UDP-3-O-[(3R)-3-hydroxyacyl]-alpha-D-glucosamine + acetate [RHEA:67816]
  a (3R)-hydroxyacyl-[ACP] = a (2E)-enoyl-[ACP] + H2O [RHEA:13097]
Step 6 of 6: tetraacyldisaccharide 4'-kinase (EC 2.7.1.130). Genes: lpxK (E7Z59_11095, A0A4S3M0B8)
  a lipid A disaccharide + ATP = a lipid IVA + ADP + H(+) [RHEA:67840]
